Organism: Lonicera japonica
Source: MapMan bin assignment (PLAZA 5.0)

Genes assigned to this bin (2):
- Lj1A83T29
- Lj4A18T109

MapMan bin: RNA processing > ribonuclease activities > RNA-dependent RNase P complex > component RPP25/POP6 or RPP20/POP7
Identifier: 16.6.3.6
Parent bin: RNA processing > ribonuclease activities > RNA-dependent RNase P complex
